Tetrahydrofolate biosynthesis in Erythrocercus mccallii

Class: Cofactor biosynthesis. Proteins placed by automatic annotation (unreviewed entries).

Sub-pathway: 5,6,7,8-tetrahydrofolate from 7,8-dihydrofolate
Step 1 of 1: dihydrofolate reductase (EC 1.5.1.3). Genes: Dhfr (ERYMCC_R12889, A0A7K5Q029)
  (6S)-5,6,7,8-tetrahydrofolate + NADP(+) = 7,8-dihydrofolate + NADPH + H(+) [RHEA:15009]
